Pentose phosphate pathway in Natronohydrobacter thiooxidans AH01
Subsystem of EMBL GEMs Natronohydrobacter thiooxidans AH01, a genome-scale metabolic model of Natronohydrobacter thiooxidans AH01. It holds 11 reactions and 12 genes.
The model file names no subsystems; reactions are grouped by the subsystem or pathway that their identifiers have in BiGG, VMH, KEGG or MetaCyc, so a group may be only a fragment of its pathway.

reaction | equation | compartment | EC | gene rule | PMID
G6PDH2r: Glucose 6-phosphate dehydrogenase | D-Glucose 6-phosphate + NADP+ ⇌ 6-phospho-D-glucono-1,5-lactone + H+ + NADPH | cytosol | 1.1.1.49 | WP_071798845.1 | -
PGL: 6-phosphogluconolactonase | 6-phospho-D-glucono-1,5-lactone + H2O → 6-Phospho-D-gluconate + H+ | cytosol | 3.1.1.31 | WP_071798847.1 | -
EDD: 6-phosphogluconate dehydratase | 6-Phospho-D-gluconate → 2-Dehydro-3-deoxy-D-gluconate 6-phosphate + H2O | cytosol | 4.2.1.12 | WP_071795362.1 or WP_071797177.1 | -
EDA: 2-dehydro-3-deoxy-phosphogluconate aldolase | 2-Dehydro-3-deoxy-D-gluconate 6-phosphate → Glyceraldehyde 3-phosphate + Pyruvate | cytosol | 4.1.2.55 | WP_071797011.1 | -
TALA: Transaldolase | Glyceraldehyde 3-phosphate + Sedoheptulose 7-phosphate ⇌ D-Erythrose 4-phosphate + D-Fructose 6-phosphate | cytosol | 2.2.1.2 | WP_071797586.1 | -
TKT2: Transketolase | D-Erythrose 4-phosphate + D-Xylulose 5-phosphate ⇌ D-Fructose 6-phosphate + Glyceraldehyde 3-phosphate | cytosol | 2.2.1.1 | WP_071797993.1 or (WP_071795911.1 and WP_071796077.1) | -
TKT1: Transketolase | Alpha-D-Ribose 5-phosphate + D-Xylulose 5-phosphate ⇌ Glyceraldehyde 3-phosphate + Sedoheptulose 7-phosphate | cytosol | 2.2.1.1 | WP_071797993.1 or (WP_071795911.1 and WP_071796077.1) | -
G6PI: Glucose 6 phosphate isomerase | D-Glucose 6-phosphate ⇌ Beta D glucose 6 phosphate | cytosol | 5.3.1.9 | - | -
G6PBDH: Beta-D-Glucose-6-phosphate NADP+ 1-oxoreductase | NADP+ + Beta D glucose 6 phosphate → 6-phospho-D-glucono-1,5-lactone + H+ + NADPH | cytosol | 1.1.1.49 | WP_071798845.1 | -
RPI: Ribose-5-phosphate isomerase | Alpha-D-Ribose 5-phosphate ⇌ D-Ribulose 5-phosphate | cytosol | 5.3.1.6 | WP_071795687.1 or WP_071797718.1 | -
RPE: Ribulose 5-phosphate 3-epimerase | D-Ribulose 5-phosphate ⇌ D-Xylulose 5-phosphate | cytosol | 5.1.3.1 | WP_071799103.1 | -

Genes: WP_071797011.1, WP_071795362.1, WP_071797177.1, WP_071798845.1, WP_071798847.1, WP_071799103.1, WP_071795687.1, WP_071797718.1, WP_071797586.1, WP_071797993.1, WP_071795911.1, WP_071796077.1